Organism: Rhodopseudomonas pseudopalustris. Proteins placed by automatic annotation (unreviewed entries).

Member: glycine hydroxymethyltransferase (EC 2.1.2.1); D-alanine 2-hydroxymethyltransferase (EC 2.1.2.7). Genes: glyA (SAMN05444123_105123, A0A1H8SYI6), glyA (SAMN05444123_10991, A0A1H8VMP8)
  (6R)-5,10-methylene-5,6,7,8-tetrahydrofolate + glycine + H2O = (6S)-5,6,7,8-tetrahydrofolate + L-serine [RHEA:15481]
  (6R)-5,10-methylene-5,6,7,8-tetrahydrofolate + D-alanine + H2O = 2-methylserine + (6S)-5,6,7,8-tetrahydrofolate [RHEA:10064]
Member: methylenetetrahydrofolate reductase (NADH) (EC 1.5.1.54); methylenetetrahydrofolate reductase [NAD(P)H] (EC 1.5.1.20). Genes: SAMN05444123_103329 (A0A1H8QRL5)
  (6S)-5-methyl-5,6,7,8-tetrahydrofolate + NAD(+) = (6R)-5,10-methylene-5,6,7,8-tetrahydrofolate + NADH + H(+) [RHEA:19821]
Member: methylenetetrahydrofolate dehydrogenase (NADP(+)) (EC 1.5.1.5); methenyltetrahydrofolate cyclohydrolase (EC 3.5.4.9). Genes: folD (SAMN05444123_106305, A0A1H8U639)
  (6R)-5,10-methylene-5,6,7,8-tetrahydrofolate + NADP(+) = (6R)-5,10-methenyltetrahydrofolate + NADPH [RHEA:22812]
  (6R)-5,10-methenyltetrahydrofolate + H2O = (6R)-10-formyltetrahydrofolate + H(+) [RHEA:23700]

Pathway: tetrahydrofolate interconversion (one-carbon metabolism) in Rhodopseudomonas pseudopalustris.
